Peptidyl-diphthamide biosynthesis in Wallemia ichthyophaga EXF-994

Class: Protein modification. Proteins placed by automatic annotation (unreviewed entries).

Member: 2-(3-amino-3-carboxypropyl)histidine synthase (EC 2.5.1.108). Genes: J056_000195 (R9ARJ8)
  L-histidyl-[translation elongation factor 2] + S-adenosyl-L-methionine = 2-[(3S)-amino-3-carboxypropyl]-L-histidyl-[translation elongation factor 2] + S-methyl-5'-thioadenosine + H(+) [RHEA:36783]
Member: diphthine methyl ester synthase (EC 2.1.1.314). Genes: J056_003731 (R9AIW6)
  2-[(3S)-amino-3-carboxypropyl]-L-histidyl-[translation elongation factor 2] + 4 S-adenosyl-L-methionine = diphthine methyl ester-[translation elongation factor 2] + 4 S-adenosyl-L-homocysteine + 3 H(+) [RHEA:42652]
Other members. Genes: J056_001744 (R9AB65)
